Metabolic network seed_Seed272634_1 of Mycoplasma pneumoniae (strain ATCC 29342 / M129 / Subtype 1) (Mycoplasmoides pneumoniae): one group of reactions.

- 4-methyl-trans-hex-2-enoyl-ACP:NAD+ oxidoreductase (A-specific) (rxn05433): NADH + 4-methyl-trans-hex-2-enoyl-ACP => NAD(+) + 4-methyl-hexanoyl-ACP [cytoplasm]
- 6-methyl-trans-oct-2-enoyl-ACP:NAD+ oxidoreductase (A-specific) (rxn05434): NADH + 6-methyl-trans-oct-2-enoyl-ACP => NAD(+) + 6-methyl-octanoyl-ACP [cytoplasm]
- 8-methyl-trans-dec-2-enoyl-ACP:NAD+ oxidoreductase (A-specific) (rxn05435): NADH + 8-methyl-trans-dec-2-enoyl-ACP => NAD(+) + 8-methyl-decanoyl-ACP [cytoplasm]
- 10-methyl-trans-dodec-2-enoyl-ACP:NAD+ oxidoreductase (A-specific) (rxn05436): NADH + 10-methyl-trans-dodec-2-enoyl-ACP => NAD(+) + 10-methyl-dodecanoyl-ACP [cytoplasm]
- 12-methyl-trans-tetra-dec-2-enoyl-ACP:NAD+ oxidoreductase (A-specific) (rxn05437): NADH + 12-methyl-trans-tetra-dec-2-enoyl-ACP => NAD(+) + 12-methyl-tetra-decanoyl-ACP [cytoplasm]
- 14-methyl-trans-hexa-dec-2-enoyl-ACP:NAD+ oxidoreductase (A-specific) (rxn05438): NADH + 14-methyl-trans-hexa-dec-2-enoyl-ACP => NAD(+) + 14-methyl-hexa-decanoyl-ACP [cytoplasm]
- 5-methyl-trans-hex-2-enoyl-ACP:NAD+ oxidoreductase (A-specific) (rxn05439): NADH + 5-methyl-trans-hex-2-enoyl-ACP => NAD(+) + 5-methyl-hexanoyl-ACP [cytoplasm]
- 7-methyl-trans-oct-2-enoyl-ACP:NAD+ oxidoreductase (A-specific) (rxn05440): NADH + 7-methyl-trans-oct-2-enoyl-ACP => NAD(+) + 7-methyl-octanoyl-ACP [cytoplasm]
- 9-methyl-trans-dec-2-enoyl-ACP:NAD+ oxidoreductase (A-specific) (rxn05441): NADH + 9-methyl-trans-dec-2-enoyl-ACP => NAD(+) + 9-methyl-decanoyl-ACP [cytoplasm]
- 11-methyl-trans-dodec-2-enoyl-ACP:NAD+ oxidoreductase (A-specific) (rxn05442): NADH + 11-methyl-trans-dodec-2-enoyl-ACP => NAD(+) + 11-methyl-dodecanoyl-ACP [cytoplasm]
- 13-methyl-trans-tetra-dec-2-enoyl-ACP:NAD+ oxidoreductase (A-specific) (rxn05443): NADH + 13-methyl-trans-tetra-dec-2-enoyl-ACP => NAD(+) + 13-methyl-tetra-decanoyl-ACP [cytoplasm]
- 15-methyl-trans-hexa-dec-2-enoyl-ACP:NAD+ oxidoreductase (A-specific) (rxn05444): NADH + 15-methyl-trans-hexa-dec-2-enoyl-ACP => NAD(+) + 15-methyl-hexa-decanoyl-ACP [cytoplasm]

Group: Oxidoreductases: acting on the CH-CH group of donors (EC 1.3)
